Organism: Sphingomonas paeninsulae. Proteins placed by automatic annotation (unreviewed entries).

Sub-pathway: phosphatidylethanolamine from CDP-diacylglycerol
Step 2 of 2: phosphatidylserine decarboxylase (EC 4.1.1.65). Genes: psd (D3Y57_06030, A0A494TIK9)
  a 1,2-diacyl-sn-glycero-3-phospho-L-serine + H(+) = a 1,2-diacyl-sn-glycero-3-phosphoethanolamine + CO2 [RHEA:20828]

Pathway: phosphatidylethanolamine biosynthesis (phospholipid metabolism) in Sphingomonas paeninsulae.
